Organism: Corynebacterium provencense. Proteins placed by automatic annotation (unreviewed entries).

Sub-pathway: (S)-malate from fumarate
Step 1 of 1: fumarate hydratase (EC 4.2.1.2). Genes: fumC (Csp1_09650, A0A2Z3YQ98)
  (S)-malate = fumarate + H2O [RHEA:12460]

Sub-pathway: oxaloacetate from (S)-malate (quinone route)
Step 1 of 1: malate dehydrogenase (quinone) (EC 1.1.5.4). Genes: mqo (Csp1_11970, A0A2Z3YVB4)
  (S)-malate + a quinone = a quinol + oxaloacetate [RHEA:46012]

Sub-pathway: isocitrate from oxaloacetate
Step 1 of 2: citrate synthase (unknown stereospecificity) (EC 2.3.3.16); citrate (Si)-synthase (EC 2.3.3.1). Genes: prpC2 (Csp1_21790, A0A2Z3YPZ9), gltA2 (Csp1_20900, A0A2Z3YT31)
  oxaloacetate + acetyl-CoA + H2O = citrate + CoA + H(+) [RHEA:16845]
Step 2 of 2: aconitate hydratase (EC 4.2.1.3); 2-methylisocitrate dehydratase (EC 4.2.1.99). Genes: acn (Csp1_14060, A0A2Z3YNY4)
  citrate = D-threo-isocitrate [RHEA:10336]
  (2S,3R)-3-hydroxybutane-1,2,3-tricarboxylate = 2-methyl-cis-aconitate + H2O [RHEA:17941]

Sub-pathway: succinyl-CoA from 2-oxoglutarate (dehydrogenase route)
Step 1 of 1: dihydrolipoyllysine-residue succinyltransferase (EC 2.3.1.61); oxoglutarate dehydrogenase (succinyl-transferring) (EC 1.2.4.2). Genes: odhA (Csp1_10100, A0A2Z3YNC1)
  N(6)-[(R)-dihydrolipoyl]-L-lysyl-[protein] + succinyl-CoA = N(6)-[(R)-S(8)-succinyldihydrolipoyl]-L-lysyl-[protein] + CoA [RHEA:15213]
  N(6)-[(R)-lipoyl]-L-lysyl-[protein] + 2-oxoglutarate + H(+) = N(6)-[(R)-S(8)-succinyldihydrolipoyl]-L-lysyl-[protein] + CO2 [RHEA:12188]

Pathway: tricarboxylic acid cycle (carbohydrate metabolism) in Corynebacterium provencense.
